Organism: Allium sativum
Source: MapMan bin assignment (PLAZA 5.0)

GDP-D-mannose (8):
Asa0G01161, Asa2G01769, Asa2G02064, Asa3G02937, Asa3G02938, Asa5G02426, Asa6G03461, Asa6G06685

GDP-L-fucose (3):
Asa6G03152, Asa1G02286, Asa6G00210

UDP-D-glucuronic acid (51):
Asa0G01771, Asa3G02943, Asa3G03741, Asa5G03472, Asa8G00940, Asa0G04173, Asa1G04092, Asa0G02893, Asa4G02589, Asa1G04094, Asa4G01666, Asa2G01244, Asa8G01745, Asa0G02702, Asa0G05294, Asa5G01801, Asa7G04155, Asa8G01968, Asa4G06601, Asa1G04093, Asa8G02403, Asa4G02591, Asa0G01192, Asa2G01335, Asa8G01975,
Asa4G00692, Asa0G02698, Asa2G05658, Asa7G04158, Asa0G04277, Asa0G02143, Asa7G04195, Asa8G01969, Asa7G04944, Asa2G02711, Asa4G01665, Asa7G04153, Asa8G01746, Asa0G05809, Asa4G01667, Asa0G04172, Asa3G03740, Asa2G04875, Asa8G00941, Asa2G02712, Asa0G03634, Asa0G02700, Asa0G03632, Asa4G02138, Asa0G03635,
Asa7G01399

UDP-D-galacturonic acid (7):
Asa5G02506, Asa2G03492, Asa6G02634, Asa6G01382, Asa6G05734, Asa7G00994, Asa6G00499

UDP-D-xylose (8):
Asa2G01433, Asa4G00395, Asa0G05049, Asa6G02290, Asa7G00184, Asa7G00183, Asa6G02289, Asa6G05156

Rhamnose (4):
Asa2G06241, Asa4G02482, Asa6G06042, Asa8G03616

UDP-L-arabinose (22):
Asa0G01074 Asa0G01076 Asa0G01594 Asa1G02977 Asa1G04548 Asa2G01625 Asa2G02281 Asa2G06481 Asa2G06482 Asa3G00950 Asa3G01284 Asa3G04421 Asa4G00033 Asa6G03222 Asa6G04591 Asa6G06699 Asa6G07210 Asa7G01071 Asa7G04950 Asa7G06014 Asa7G06676 Asa8G01806

UDP-D-glucose 4-epimerase (5):
Asa5G03544, Asa7G06595, Asa2G03025, Asa6G06577, Asa3G00107

UDP-N-acetylglucosamine (9):
Asa1G04588, Asa1G04929, Asa3G03964, Asa4G01185, Asa4G01943, Asa4G03914, Asa6G02600, Asa6G02801, Asa7G05654

MapMan bin: Carbohydrate metabolism > nucleotide sugar biosynthesis
Identifier: 3.13
Parent bin: Carbohydrate metabolism
Child terms with annotated genes: Carbohydrate metabolism > nucleotide sugar biosynthesis > GDP-D-mannose biosynthesis (8); Carbohydrate metabolism > nucleotide sugar biosynthesis > GDP-L-fucose biosynthesis (3); Carbohydrate metabolism > nucleotide sugar biosynthesis > UDP-D-glucuronic acid biosynthesis (51); Carbohydrate metabolism > nucleotide sugar biosynthesis > UDP-D-galacturonic acid biosynthesis (7); Carbohydrate metabolism > nucleotide sugar biosynthesis > UDP-D-xylose biosynthesis (8); Carbohydrate metabolism > nucleotide sugar biosynthesis > nucleotide rhamnose biosynthesis (4); Carbohydrate metabolism > nucleotide sugar biosynthesis > UDP-L-arabinose biosynthesis (22); Carbohydrate metabolism > nucleotide sugar biosynthesis > UDP-D-glucose 4-epimerase (5); Carbohydrate metabolism > nucleotide sugar biosynthesis > UDP-N-acetylglucosamine biosynthesis (9)
